Glycosaminoglycan degradation - Mollisia scopiformis
KEGG pathway psco00531
Organism: Mollisia scopiformis (Eukaryotes > Fungi > Ascomycetes > Leotiomycetes)
Genes are placed on KEGG's reference pathway by orthology. The organism may not use every step.
Class: Metabolism > Glycan biosynthesis and metabolism

[Keratan sulfate degradation (module M00079, partly present)]
1. Keratan sulfate => (Gal)2 (GlcNAc)2 (S)3. Reaction R07805. No gene is listed for this step.
2. (Gal)2 (GlcNAc)2 (S)3 => (Gal)2 (GlcNAc)2 (S)2. Reaction R07806. No gene is listed for this step.
3. (Gal)2 (GlcNAc)2 (S)2 => (Gal)1 (GlcNAc)2 (S)2. Reaction R07807. No gene is listed for this step.
4. (Gal)1 (GlcNAc)2 (S)2 => (Gal)1 (GlcNAc)2 (S)1. G13073 + H2O <=> G13074 + Sulfate (R07808, EC 3.1.6.14). Catalysed by N-acetylglucosamine-6-sulfatase: LY89DRAFT_682887.
5. (Gal)1 (GlcNAc)2 (S)1 => (Gal)1 (GlcNAc)1 (S)1. G13074 + H2O <=> G01391 + N-Acetyl-D-glucosamine (R07809, EC 3.2.1.52). Catalysed by hexosaminidase: LY89DRAFT_692391, LY89DRAFT_696787.
* Alternative to steps 4-5: (Gal)1 (GlcNAc)2 (S)2 => (Gal)1 (GlcNAc)1 (S)1. G13073 + H2O <=> G01391 + N-Acetyl-D-glucosamine 6-sulfate (R07810, EC 3.2.1.52). Catalysed by hexosaminidase: LY89DRAFT_692391, LY89DRAFT_696787.

[Further reactions]
* (GlcA)2 (GlcNAc)2 (S)2 => (GlcA)2 (GlcNAc)1 (S)2. G13038 + H2O <=> G13039 + N-Acetyl-D-glucosamine (R07816, EC 3.2.1.50). Catalysed by alpha-N-acetylglucosaminidase: LY89DRAFT_781207.
* (GlcA)1 (GlcNAc)1 (S)1 => (GlcA)1 (GlcNAc)1. G09660 + H2O <=> G02632 + Sulfate (R07819, EC 3.1.6.14). Catalysed by N-acetylglucosamine-6-sulfatase: LY89DRAFT_682887.
* (GlcA)1 (GlcNAc)2 <=> (GlcA)1 (GlcNAc)1. G00711 + H2O <=> G10008 + N-Acetyl-D-glucosamine (R10831, EC 3.2.1.52). Catalysed by beta-N-acetylhexosaminidase: LY89DRAFT_445363, LY89DRAFT_682866.
